Organism: Zea mays
Source: PlantRegMap
Method: promoter scan with the factor's binding motif, no further support

Genes with the motif in their promoter (717):
AC177850.2_FG003, AC177897.2_FG029, AC183944.4_FG003, AC184836.3_FG002, AC185501.3_FG001, AC187818.3_FG004, AC188003.3_FG012, AC189060.4_FG007, AC189792.3_FG005, AC190587.3_FG005, AC190630.2_FG001, AC190757.3_FG001, AC191050.3_FG003, AC191731.3_FG001, AC193606.2_FG001, AC194016.3_FG001, AC194206.3_FG005, AC194856.3_FG002, AC194856.3_FG007, AC195785.3_FG004, AC195980.2_FG004, AC196035.3_FG002, AC196082.3_FG001, AC196202.3_FG007, AC197699.3_FG008,
AC202187.4_FG003, AC203841.3_FG009, AC203972.3_FG001, AC205175.3_FG002, AC205466.3_FG003, AC205730.3_FG002, AC207347.3_FG005, AC207533.2_FG002, AC207798.2_FG003, AC208031.3_FG005, AC208122.2_FG003, AC208201.3_FG001, AC208212.3_FG001, AC208711.3_FG005, AC209168.3_FG007, AC209332.3_FG011, AC209647.2_FG001, AC209647.2_FG002, AC209744.3_FG001, AC210211.3_FG003, AC210976.4_FG017, AC211471.3_FG002, AC211687.3_FG009, AC213668.4_FG008, AC213779.3_FG009,
AC217252.3_FG005, AC226536.2_FG001, AC230020.1_FG002, AC231745.1_FG004, AC231747.1_FG001, AC233936.1_FG003, AC235544.1_FG002, BA1, EF517601.1_FG020, GRMZM2G000645, GRMZM2G002131, GRMZM2G002614, GRMZM2G002910, GRMZM2G003028, GRMZM2G003409, GRMZM2G003563, GRMZM2G003662, GRMZM2G003669, GRMZM2G003738, GRMZM2G004092, GRMZM2G004111, GRMZM2G004396, GRMZM2G004924, GRMZM2G004955, GRMZM2G005848,
GRMZM2G006112, GRMZM2G006644, GRMZM2G007063, GRMZM2G007899, GRMZM2G007948, GRMZM2G008109, GRMZM2G008649, GRMZM2G009014, GRMZM2G009268, GRMZM2G009690, GRMZM2G009913, GRMZM2G010016, GRMZM2G010152, GRMZM2G010154, GRMZM2G010640, GRMZM2G011178, GRMZM2G012232, GRMZM2G012233, GRMZM2G012236, GRMZM2G012273, GRMZM2G012326, GRMZM2G012397, GRMZM2G013555, GRMZM2G013987, GRMZM2G014043,
GRMZM2G014119, GRMZM2G014240, GRMZM2G015005, GRMZM2G016487, GRMZM2G016777, GRMZM2G017197, GRMZM2G017847, GRMZM2G018403, GRMZM2G019280, GRMZM2G019666, GRMZM2G019721, GRMZM2G020631, GRMZM2G021223, GRMZM2G021243, GRMZM2G022061, GRMZM2G022403, GRMZM2G022616, GRMZM2G022627, GRMZM2G022711, GRMZM2G022777, GRMZM2G022820, GRMZM2G022947, GRMZM2G022979, GRMZM2G023081, GRMZM2G023372,
GRMZM2G023399, GRMZM2G023444, GRMZM2G023520, GRMZM2G023999, GRMZM2G025222, GRMZM2G025659, GRMZM2G025685, GRMZM2G027627, GRMZM2G028444, GRMZM2G028718, GRMZM2G028870, GRMZM2G028905, GRMZM2G028986, GRMZM2G031138, GRMZM2G031326, GRMZM2G031572, GRMZM2G032095, GRMZM2G032198, GRMZM2G032314, GRMZM2G033515, GRMZM2G033805, GRMZM2G034503, GRMZM2G034680, GRMZM2G034797, GRMZM2G035849,
GRMZM2G035928, GRMZM2G036349, GRMZM2G037768, GRMZM2G038195, GRMZM2G038588, GRMZM2G038714, GRMZM2G038722, GRMZM2G039383, GRMZM2G039463, GRMZM2G039895, GRMZM2G040548, GRMZM2G040995, GRMZM2G041231, GRMZM2G041310, GRMZM2G041699, GRMZM2G041881, GRMZM2G042332, GRMZM2G042636, GRMZM2G042980, GRMZM2G043336, GRMZM2G043955, GRMZM2G044394, GRMZM2G044440, GRMZM2G044898, GRMZM2G044902,
GRMZM2G045005, GRMZM2G045227, GRMZM2G045294, GRMZM2G045779, GRMZM2G046293, GRMZM2G047613, GRMZM2G047632, GRMZM2G047763, GRMZM2G048200, GRMZM2G048854, GRMZM2G050131, GRMZM2G050596, GRMZM2G050625, GRMZM2G050933, GRMZM2G051090, GRMZM2G051288, GRMZM2G051541, GRMZM2G051670, GRMZM2G052129, GRMZM2G053071, GRMZM2G053955, GRMZM2G055089, GRMZM2G056151, GRMZM2G056166, GRMZM2G056236,
GRMZM2G056989, GRMZM2G057065, GRMZM2G057129, GRMZM2G057475, GRMZM2G057483, GRMZM2G057491, GRMZM2G057672, GRMZM2G059299, GRMZM2G060000, GRMZM2G060023, GRMZM2G060118, GRMZM2G060344, GRMZM2G060669, GRMZM2G061521, GRMZM2G063024, GRMZM2G063188, GRMZM2G063657, GRMZM2G063961, GRMZM2G064168, GRMZM2G064590, GRMZM2G064852, GRMZM2G064868, GRMZM2G065498, GRMZM2G065640, GRMZM2G066208,
GRMZM2G066426, GRMZM2G066440, GRMZM2G066500, GRMZM2G066672, GRMZM2G067601, GRMZM2G067764, GRMZM2G068024, GRMZM2G068352, GRMZM2G068917, GRMZM2G069095, GRMZM2G069126, GRMZM2G069169, GRMZM2G069325, GRMZM2G069726, GRMZM2G072121, GRMZM2G075584, GRMZM2G077836, GRMZM2G078480, GRMZM2G078648, GRMZM2G079397, GRMZM2G079746, GRMZM2G080079, GRMZM2G080139, GRMZM2G080549, GRMZM2G080851,
GRMZM2G081541, GRMZM2G081848, GRMZM2G081977, GRMZM2G082037, GRMZM2G082664, GRMZM2G083328, GRMZM2G083356, GRMZM2G084054, GRMZM2G084819, GRMZM2G084935, GRMZM2G085711, GRMZM2G085849, GRMZM2G085941, GRMZM2G086952, GRMZM2G088443, GRMZM2G089259, GRMZM2G089285, GRMZM2G089507, GRMZM2G089856, GRMZM2G090051, GRMZM2G090594, GRMZM2G090609, GRMZM2G090693, GRMZM2G090747, GRMZM2G090980,
GRMZM2G091643, GRMZM2G091743, GRMZM2G092256, GRMZM2G092661, GRMZM2G093035, GRMZM2G093408, GRMZM2G093436, GRMZM2G093858, GRMZM2G094951, GRMZM2G095115, GRMZM2G095219, GRMZM2G096090, GRMZM2G096303, GRMZM2G097085, GRMZM2G097342, GRMZM2G097738, GRMZM2G098346, GRMZM2G098494, GRMZM2G099002, GRMZM2G099987, GRMZM2G100102, GRMZM2G100568, GRMZM2G100593, GRMZM2G100819, GRMZM2G101117,
GRMZM2G102174, GRMZM2G102475, GRMZM2G102580, GRMZM2G102662, GRMZM2G103840, GRMZM2G104041, GRMZM2G104430, GRMZM2G104484, GRMZM2G104575, GRMZM2G104955, GRMZM2G105253, GRMZM2G105335, GRMZM2G105531, GRMZM2G106026, GRMZM2G106172, GRMZM2G106732, GRMZM2G106883, GRMZM2G107639, GRMZM2G108144, GRMZM2G108874, GRMZM2G108919, GRMZM2G109070, GRMZM2G109286, GRMZM2G109586, GRMZM2G110398,
GRMZM2G110553, GRMZM2G110832, GRMZM2G110843, GRMZM2G110851, GRMZM2G111593, GRMZM2G112594, GRMZM2G112628, GRMZM2G113139, GRMZM2G113668, GRMZM2G114129, GRMZM2G114484, GRMZM2G114945, GRMZM2G115260, GRMZM2G115357, GRMZM2G115424, GRMZM2G116626, GRMZM2G117113, GRMZM2G117346, GRMZM2G117441, GRMZM2G117507, GRMZM2G117615, GRMZM2G117619, GRMZM2G119117, GRMZM2G119133, GRMZM2G119475,
GRMZM2G121096, GRMZM2G122520, GRMZM2G123940, GRMZM2G124357, GRMZM2G124365, GRMZM2G124455, GRMZM2G125034, GRMZM2G125263, GRMZM2G125642, GRMZM2G125668, GRMZM2G125931, GRMZM2G126096, GRMZM2G127162, GRMZM2G127416, GRMZM2G127609, GRMZM2G127846, GRMZM2G128938, GRMZM2G130062, GRMZM2G130119, GRMZM2G130278, GRMZM2G130401, GRMZM2G131340, GRMZM2G131836, GRMZM2G131957, GRMZM2G131988,
GRMZM2G132273, GRMZM2G133233, GRMZM2G133756, GRMZM2G134023, GRMZM2G134476, GRMZM2G135095, GRMZM2G136155, GRMZM2G136170, GRMZM2G137029, GRMZM2G137694, GRMZM2G138450, GRMZM2G139360, GRMZM2G139822, GRMZM2G139880, GRMZM2G140033, GRMZM2G140651, GRMZM2G140908, GRMZM2G140968, GRMZM2G141355, GRMZM2G141510, GRMZM2G141707, GRMZM2G142207, GRMZM2G142334, GRMZM2G143703, GRMZM2G144008,
GRMZM2G144042, GRMZM2G144146, GRMZM2G144885, GRMZM2G145088, GRMZM2G145589, GRMZM2G146518, GRMZM2G147119, GRMZM2G147245, GRMZM2G147332, GRMZM2G147917, GRMZM2G147955, GRMZM2G148194, GRMZM2G148200, GRMZM2G148492, GRMZM2G148506, GRMZM2G149189, GRMZM2G149323, GRMZM2G149662, GRMZM2G150256, GRMZM2G150471, GRMZM2G150912, GRMZM2G151169, GRMZM2G151425, GRMZM2G152189, GRMZM2G152523,
GRMZM2G152553, GRMZM2G152638, GRMZM2G152857, GRMZM2G152962, GRMZM2G152963, GRMZM2G153332, GRMZM2G154278, GRMZM2G155370, GRMZM2G155760, GRMZM2G156004, GRMZM2G156301, GRMZM2G156376, GRMZM2G157263, GRMZM2G157806, GRMZM2G159587, GRMZM2G159996, GRMZM2G160027, GRMZM2G160113, GRMZM2G160265, GRMZM2G160466, GRMZM2G161168, GRMZM2G161553, GRMZM2G163426, GRMZM2G163476, GRMZM2G164482,
GRMZM2G164486, GRMZM2G164663, GRMZM2G164950, GRMZM2G165099, GRMZM2G165747, GRMZM2G166671, GRMZM2G167613, GRMZM2G168190, GRMZM2G168335, GRMZM2G168809, GRMZM2G168888, GRMZM2G169013, GRMZM2G169535, GRMZM2G169642, GRMZM2G169645, GRMZM2G170362, GRMZM2G171569, GRMZM2G171942, GRMZM2G172664, GRMZM2G173055, GRMZM2G174479, GRMZM2G174481, GRMZM2G175101, GRMZM2G175165, GRMZM2G175444,
GRMZM2G177142, GRMZM2G177575, GRMZM2G178398, GRMZM2G178595, GRMZM2G178729, GRMZM2G178968, GRMZM2G179270, GRMZM2G179802, GRMZM2G179918, GRMZM2G179984, GRMZM2G180488, GRMZM2G180605, GRMZM2G180775, GRMZM2G181259, GRMZM2G300801, GRMZM2G301387, GRMZM2G301647, GRMZM2G302195, GRMZM2G303752, GRMZM2G304049, GRMZM2G305446, GRMZM2G305582, GRMZM2G305851, GRMZM2G305996, GRMZM2G308628,
GRMZM2G311003, GRMZM2G311182, GRMZM2G312198, GRMZM2G312672, GRMZM2G312877, GRMZM2G313646, GRMZM2G315127, GRMZM2G316389, GRMZM2G318319, GRMZM2G319649, GRMZM2G323553, GRMZM2G323731, GRMZM2G324090, GRMZM2G324157, GRMZM2G324162, GRMZM2G324781, GRMZM2G325008, GRMZM2G327032, GRMZM2G328961, GRMZM2G329222, GRMZM2G330049, GRMZM2G331368, GRMZM2G333433, GRMZM2G334556, GRMZM2G338661,
GRMZM2G342515, GRMZM2G342561, GRMZM2G344499, GRMZM2G345544, GRMZM2G347047, GRMZM2G351895, GRMZM2G352926, GRMZM2G352959, GRMZM2G353726, GRMZM2G355450, GRMZM2G356618, GRMZM2G358274, GRMZM2G359142, GRMZM2G361513, GRMZM2G361693, GRMZM2G361822, GRMZM2G361847, GRMZM2G365197, GRMZM2G366935, GRMZM2G370745, GRMZM2G370999, GRMZM2G371030, GRMZM2G373272, GRMZM2G374074, GRMZM2G374806,
GRMZM2G376684, GRMZM2G377889, GRMZM2G382393, GRMZM2G383402, GRMZM2G383819, GRMZM2G384762, GRMZM2G386952, GRMZM2G390207, GRMZM2G392956, GRMZM2G395114, GRMZM2G395853, GRMZM2G399952, GRMZM2G401521, GRMZM2G401821, GRMZM2G402797, GRMZM2G403636, GRMZM2G405387, GRMZM2G405684, GRMZM2G407406, GRMZM2G409224, GRMZM2G416918, GRMZM2G417070, GRMZM2G417222, GRMZM2G417583, GRMZM2G417905,
GRMZM2G419436, GRMZM2G420733, GRMZM2G421946, GRMZM2G422171, GRMZM2G422671, GRMZM2G423025, GRMZM2G423111, GRMZM2G423538, GRMZM2G423975, GRMZM2G424205, GRMZM2G427620, GRMZM2G428179, GRMZM2G429759, GRMZM2G430623, GRMZM2G433598, GRMZM2G434669, GRMZM2G437675, GRMZM2G438378, GRMZM2G439544, GRMZM2G441670, GRMZM2G447876, GRMZM2G448957, GRMZM2G449056, GRMZM2G450937, GRMZM2G451604,
GRMZM2G452453, GRMZM2G454176, GRMZM2G455192, GRMZM2G459052, GRMZM2G459503, GRMZM2G461230, GRMZM2G461465, GRMZM2G461593, GRMZM2G464976, GRMZM2G465680, GRMZM2G465764, GRMZM2G465771, GRMZM2G465860, GRMZM2G465977, GRMZM2G466281, GRMZM2G466578, GRMZM2G467159, GRMZM2G468473, GRMZM2G470242, GRMZM2G471395, GRMZM2G473111, GRMZM2G473788, GRMZM2G474777, GRMZM2G476555, GRMZM2G480421,
GRMZM2G480516, GRMZM2G492156, GRMZM2G513206, GRMZM2G534035, GRMZM2G536803, GRMZM2G545336, GRMZM2G577979, GRMZM2G587376, GRMZM2G700188, GRMZM2G700192, GRMZM2G700923, GRMZM2G701150, GRMZM2G701669, GRMZM2G702086, GRMZM2G702088, GRMZM2G702522, GRMZM2G702621, GRMZM2G702755, GRMZM2G703077, GRMZM2G703156, GRMZM2G703173, GRMZM2G703247, GRMZM2G703257, GRMZM5G800429, GRMZM5G800734,
GRMZM5G803419, GRMZM5G805426, GRMZM5G806336, GRMZM5G806387, GRMZM5G808737, GRMZM5G811190, GRMZM5G813809, GRMZM5G815449, GRMZM5G815955, GRMZM5G817336, GRMZM5G818194, GRMZM5G818977, GRMZM5G819320, GRMZM5G819807, GRMZM5G821024, GRMZM5G823135, GRMZM5G823733, GRMZM5G825648, GRMZM5G825759, GRMZM5G826174, GRMZM5G828887, GRMZM5G830695, GRMZM5G834830, GRMZM5G836378, GRMZM5G836424,
GRMZM5G836567, GRMZM5G838671, GRMZM5G839763, GRMZM5G840909, GRMZM5G842877, GRMZM5G844912, GRMZM5G845018, GRMZM5G848124, GRMZM5G848608, GRMZM5G851215, GRMZM5G851914, GRMZM5G856022, GRMZM5G856084, GRMZM5G856200, GRMZM5G859099, GRMZM5G862317, GRMZM5G862449, GRMZM5G865508, GRMZM5G866082, GRMZM5G866821, GRMZM5G867882, GRMZM5G868913, GRMZM5G869564, GRMZM5G873916, GRMZM5G878347,
GRMZM5G879882, GRMZM5G887426, GRMZM5G894029, GRMZM5G896048, GRMZM5G897394, GRMZM5G897976, GRMZM5G898337, GRMZM5G899656, GRMZM6G202353, GRMZM6G577626, GRMZM6G732597, GRMZM6G910222, MIR164g, MIR172d, pht13, TENA2, ub2

Regulon: GRMZM2G159547 targets
Family: MYB
